One subsystem of KBase model GCF_000024465.1, a genome-scale metabolic model of Puniceispirillum marinum (SeqCode): 3 reactions and 2 genes.
The model file names no subsystems; reactions are grouped by the subsystem or pathway that their identifiers have in BiGG, VMH, KEGG or MetaCyc, so a group may be only a fragment of its pathway.

- L-Alanine ⇌ D-Alanine in the cytosol. alanine racemase (EC 5.1.1.1), encoded by SAR116_RS03325.
- 2-Oxoglutarate + D-Alanine ⇌ Pyruvate + D-Glutamate in the cytosol. D-Alanine:2-oxoglutarate aminotransferase (EC 2.6.1.21), encoded by SAR116_RS04055.
- ATP + 2 D-Alanine → ADP + Phosphate + H+ + Ala-Ala in the cytosol. D-AlanineD-Alanine ligase (ADP-forming) (EC 6.3.2.4), no gene assigned.

Subsystem: D-Alanine metabolism